# Purine metabolism - Alteromonas pelagimontana
KEGG pathway apel00230
Organism: Alteromonas pelagimontana (Prokaryotes > Bacteria > other Gammaproteobacteria > Alteromonas)
The steps and any description are KEGG's general ones. This genome's genes are matched to them by orthology.
Class: Metabolism > Nucleotide metabolism

[De novo purine biosynthesis, PRPP + glutamine => IMP (module M00048, complete in this genome)]
Step 1: 5-Phospho-alpha-D-ribose 1-diphosphate + L-Glutamine => 5-Phosphoribosylamine. 5-Phosphoribosylamine + Diphosphate + L-Glutamate <=> L-Glutamine + 5-Phospho-alpha-D-ribose 1-diphosphate + H2O (R01072, EC 2.4.2.14). Catalysed by amidophosphoribosyltransferase: purF (CA267_016495).
Step 2: 5-Phosphoribosylamine => 5'-Phosphoribosylglycinamide. ATP + 5-Phosphoribosylamine + Glycine <=> ADP + Orthophosphate + 5'-Phosphoribosylglycinamide (R04144, EC 6.3.4.13). Catalysed by phosphoribosylamine---glycine ligase: purD (CA267_008410).
Step 3: 5'-Phosphoribosylglycinamide => 5'-Phosphoribosyl-N-formylglycinamide. 10-Formyltetrahydrofolate + 5'-Phosphoribosylglycinamide <=> Tetrahydrofolate + 5'-Phosphoribosyl-N-formylglycinamide (R04325, EC 2.1.2.2). Catalysed by phosphoribosylglycinamide formyltransferase 1: purN (CA267_000500). Alternatively: Formate + ATP + 5'-Phosphoribosylglycinamide <=> ADP + Orthophosphate + 5'-Phosphoribosyl-N-formylglycinamide (R06974, EC 6.3.1.21). Catalysed by phosphoribosylglycinamide formyltransferase 2: purT (CA267_012010).
Step 4: 5'-Phosphoribosyl-N-formylglycinamide => 2-(Formamido)-N1-(5'-phosphoribosyl)acetamidine. ATP + 5'-Phosphoribosyl-N-formylglycinamide + L-Glutamine + H2O <=> ADP + Orthophosphate + 2-(Formamido)-N1-(5'-phosphoribosyl)acetamidine + L-Glutamate (R04463, EC 6.3.5.3). Catalysed by phosphoribosylformylglycinamidine synthase: purL (CA267_014010).
Step 5: 2-(Formamido)-N1-(5'-phosphoribosyl)acetamidine => Aminoimidazole ribotide. ATP + 2-(Formamido)-N1-(5'-phosphoribosyl)acetamidine <=> ADP + Orthophosphate + Aminoimidazole ribotide (R04208, EC 6.3.3.1). Catalysed by phosphoribosylformylglycinamidine cyclo-ligase: purM (CA267_000495).
Step 6: Aminoimidazole ribotide => 5-Carboxyamino-1-(5-phospho-D-ribosyl)imidazole. ATP + Aminoimidazole ribotide + HCO3- <=> ADP + Orthophosphate + 5-Carboxyamino-1-(5-phospho-D-ribosyl)imidazole (R07404, EC 6.3.4.18). Catalysed by 5-(carboxyamino)imidazole ribonucleotide synthase: CA267_006770.
Step 7: 5-Carboxyamino-1-(5-phospho-D-ribosyl)imidazole <=> 1-(5-Phospho-D-ribosyl)-5-amino-4-imidazolecarboxylate (R07405, EC 5.4.99.18). Catalysed by 5-(carboxyamino)imidazole ribonucleotide mutase: purE (CA267_006775).
Step 8: 1-(5-Phospho-D-ribosyl)-5-amino-4-imidazolecarboxylate <=> 1-(5'-Phosphoribosyl)-5-amino-4-(N-succinocarboxamide)-imidazole. ATP + 1-(5-Phospho-D-ribosyl)-5-amino-4-imidazolecarboxylate + L-Aspartate <=> ADP + Orthophosphate + 1-(5'-Phosphoribosyl)-5-amino-4-(N-succinocarboxamide)-imidazole (R04591, EC 6.3.2.6). Catalysed by phosphoribosylaminoimidazole-succinocarboxamide synthase: purC (CA267_000415).
Step 9: 1-(5'-Phosphoribosyl)-5-amino-4-(N-succinocarboxamide)-imidazole <=> 1-(5'-Phosphoribosyl)-5-amino-4-imidazolecarboxamide. 1-(5'-Phosphoribosyl)-5-amino-4-(N-succinocarboxamide)-imidazole <=> Fumarate + 1-(5'-Phosphoribosyl)-5-amino-4-imidazolecarboxamide (R04559, EC 4.3.2.2). Catalysed by adenylosuccinate lyase: purB (CA267_017480).
Step 10: 1-(5'-Phosphoribosyl)-5-amino-4-imidazolecarboxamide => 1-(5'-Phosphoribosyl)-5-formamido-4-imidazolecarboxamide. 10-Formyltetrahydrofolate + 1-(5'-Phosphoribosyl)-5-amino-4-imidazolecarboxamide <=> Tetrahydrofolate + 1-(5'-Phosphoribosyl)-5-formamido-4-imidazolecarboxamide (R04560, EC 2.1.2.3). Catalysed by phosphoribosylaminoimidazolecarboxamide formyltransferase / IMP cyclohydrolase: purH (CA267_008400).
Step 11: 1-(5'-Phosphoribosyl)-5-formamido-4-imidazolecarboxamide <=> IMP. IMP + H2O <=> 1-(5'-Phosphoribosyl)-5-formamido-4-imidazolecarboxamide (R01127, EC 3.5.4.10). Catalysed by phosphoribosylaminoimidazolecarboxamide formyltransferase / IMP cyclohydrolase: purH.

[Adenine ribonucleotide degradation, AMP => Urate (module M00958, complete in this genome)]
Step 1: AMP => IMP. Reaction R00181. No gene is listed for this step.
Step 2: IMP => Inosine. IMP + H2O <=> Inosine + Orthophosphate (R01126, EC 3.1.3.5, 3.1.3.-). Catalysed by 5'/3'-nucleotidase: surE (CA267_006290); GMP/IMP 5'-nucleotidase: yrfG (CA267_008545).
Step 3: From the substrate of step 1: AMP => Adenosine. AMP + H2O <=> Adenosine + Orthophosphate (R00183, EC 3.1.3.5). Catalysed by 5'/3'-nucleotidase: surE.
Step 4: Adenosine => Inosine. Adenosine + H2O <=> Inosine + Ammonia (R01560, EC 3.5.4.4). Catalysed by adenosine deaminase: CA267_001370; purine-nucleoside/S-methyl-5'-thioadenosine phosphorylase / adenosine deaminase: pgeF (CA267_015890).
Step 5: Inosine <=> Hypoxanthine. Inosine + Orthophosphate <=> Hypoxanthine + alpha-D-Ribose 1-phosphate (R01863, EC 2.4.2.1). Catalysed by purine-nucleoside/S-methyl-5'-thioadenosine phosphorylase / adenosine deaminase: pgeF; purine/pyrimidine-nucleoside phosphorylase: CA267_002250.
Step 6: Hypoxanthine => Xanthine. Hypoxanthine + NAD+ + H2O <=> Xanthine + NADH + H+ (R01768, EC 1.17.1.4). Catalysed by xanthine dehydrogenase YagR molybdenum-binding subunit: CA267_010690; xanthine dehydrogenase YagS FAD-binding subunit: CA267_010695; xanthine dehydrogenase small subunit: xdhA (CA267_001410); xanthine dehydrogenase large subunit: xdhB (CA267_001415); xanthine dehydrogenase YagT iron-sulfur-binding subunit: CA267_010700.
Step 7: Xanthine => Urate. Xanthine + NAD+ + H2O <=> Urate + NADH + H+ (R02103, EC 1.17.1.4). Catalysed by xanthine dehydrogenase YagR molybdenum-binding subunit: CA267_010690; xanthine dehydrogenase YagS FAD-binding subunit: CA267_010695; xanthine dehydrogenase small subunit: xdhA; xanthine dehydrogenase large subunit: xdhB; xanthine dehydrogenase YagT iron-sulfur-binding subunit: CA267_010700.

[Guanine ribonucleotide biosynthesis, IMP => GDP,GTP (module M00050, complete in this genome)]
Step 1: IMP => Xanthosine 5'-phosphate. IMP + NAD+ + H2O <=> Xanthosine 5'-phosphate + NADH + H+ (R01130, EC 1.1.1.205). Catalysed by IMP dehydrogenase: guaB (CA267_015435).
Step 2: Xanthosine 5'-phosphate => GMP. ATP + Xanthosine 5'-phosphate + Ammonia <=> AMP + Diphosphate + GMP (R01230, EC 6.3.5.2). Catalysed by GMP synthase (glutamine-hydrolysing): guaA (CA267_015440). Alternatively: ATP + Xanthosine 5'-phosphate + L-Glutamine + H2O <=> AMP + Diphosphate + GMP + L-Glutamate (R01231, EC 6.3.5.2). Catalysed by GMP synthase (glutamine-hydrolysing): guaA.
Step 3: GMP <=> GDP. ATP + GMP <=> ADP + GDP (R00332, EC 2.7.4.8). Catalysed by guanylate kinase: gmk (CA267_010295).
Step 4: GDP <=> GTP. ATP + GDP <=> ADP + GTP (R00330, EC 2.7.4.6). Catalysed by nucleoside-diphosphate kinase: ndk (CA267_015380).

[Adenine ribonucleotide biosynthesis, IMP => ADP,ATP (module M00049, complete in this genome)]
Step 1: IMP => N6-(1,2-Dicarboxyethyl)-AMP. GTP + IMP + L-Aspartate <=> GDP + Orthophosphate + N6-(1,2-Dicarboxyethyl)-AMP (R01135, EC 6.3.4.4). Catalysed by adenylosuccinate synthase: CA267_006710.
Step 2: N6-(1,2-Dicarboxyethyl)-AMP => AMP. N6-(1,2-Dicarboxyethyl)-AMP <=> Fumarate + AMP (R01083, EC 4.3.2.2). Catalysed by adenylosuccinate lyase: purB.
Step 3: AMP <=> ADP. ATP + AMP <=> 2 ADP (R00127, EC 2.7.4.3). Catalysed by adenylate kinase: adk (CA267_016160).
Step 4: ADP <=> ATP. ATP + NDP <=> ADP + Nucleoside triphosphate (R00331, EC 2.7.4.6). Catalysed by nucleoside-diphosphate kinase: ndk.

[Deoxyribonucleotide biosynthesis, ADP/GDP/CDP/UDP => dATP/dGTP/dCTP/dUTP (module M00053, complete in this genome)]
Step 1: ADP => dADP. dADP + Thioredoxin disulfide + H2O <=> Thioredoxin + ADP (R02017, EC 1.17.4.1). Catalysed by ribonucleoside-diphosphate reductase alpha chain: nrdA (CA267_000360); ribonucleoside-diphosphate reductase beta chain: nrdB (CA267_000365).
Step 2: dADP <=> dATP. ATP + dADP <=> ADP + dATP (R01137, EC 2.7.4.6). Catalysed by nucleoside-diphosphate kinase: ndk.
Step 3: New starting compound: GDP => dGDP. dGDP + Thioredoxin disulfide + H2O <=> GDP + Thioredoxin (R02019, EC 1.17.4.1). Catalysed by ribonucleoside-diphosphate reductase alpha chain: nrdA; ribonucleoside-diphosphate reductase beta chain: nrdB.
Step 4: dGDP <=> dGTP. ATP + dGDP <=> ADP + dGTP (R01857, EC 2.7.4.6). Catalysed by nucleoside-diphosphate kinase: ndk.
Step 5: New starting compound: CDP => dCDP. dCDP + Thioredoxin disulfide + H2O <=> Thioredoxin + CDP (R02024, EC 1.17.4.1). Catalysed by ribonucleoside-diphosphate reductase alpha chain: nrdA; ribonucleoside-diphosphate reductase beta chain: nrdB.
Step 6: dCDP => dCTP. ATP + dCDP <=> ADP + dCTP (R02326, EC 2.7.4.6). Catalysed by nucleoside-diphosphate kinase: ndk.
Step 7: New starting compound: UDP => dUDP. dUDP + Thioredoxin disulfide + H2O <=> Thioredoxin + UDP (R02018, EC 1.17.4.1). Catalysed by ribonucleoside-diphosphate reductase alpha chain: nrdA; ribonucleoside-diphosphate reductase beta chain: nrdB.
Step 8: dUDP => dUTP. ATP + dUDP <=> ADP + dUTP (R02331, EC 2.7.4.6). Catalysed by nucleoside-diphosphate kinase: ndk.

[Guanine ribonucleotide degradation, GMP => Urate (module M00959, complete in this genome)]
Step 1: GMP => Guanosine. GMP + H2O <=> Guanosine + Orthophosphate (R01227, EC 3.1.3.5, 3.1.3.-). Catalysed by 5'/3'-nucleotidase: surE; GMP/IMP 5'-nucleotidase: yrfG.
Step 2: Guanosine <=> Guanine. Guanosine + Orthophosphate <=> Guanine + alpha-D-Ribose 1-phosphate (R02147, EC 2.4.2.1). Catalysed by purine-nucleoside/S-methyl-5'-thioadenosine phosphorylase / adenosine deaminase: pgeF; purine/pyrimidine-nucleoside phosphorylase: CA267_002250.
Step 3: Guanine => Xanthine. Guanine + H2O <=> Xanthine + Ammonia (R01676, EC 3.5.4.3). Catalysed by guanine deaminase: guaD (CA267_001435).
Step 4: Xanthine => Urate. Reaction R02103 (CA267_010690, CA267_010695, xdhA, xdhB, CA267_010700), as in step 7 of module M00958.

[Purine degradation, xanthine => urea (module M00546, partly present)]
Step 1: Xanthine => Urate. Reaction R02103 (CA267_010690, CA267_010695, xdhA, xdhB, CA267_010700), as in step 7 of module M00958.
Step 2: Urate => 5-Hydroxyisourate. Reaction R02106 or R09514. No gene is listed for this step.
Step 3: 5-Hydroxyisourate => 5-Hydroxy-2-oxo-4-ureido-2,5-dihydro-1H-imidazole-5-carboxylate. 5-Hydroxyisourate + H2O <=> 5-Hydroxy-2-oxo-4-ureido-2,5-dihydro-1H-imidazole-5-carboxylate (R06601, EC 3.5.2.17). Catalysed by 5-hydroxyisourate hydrolase: uraH (CA267_001430).
Step 4: 5-Hydroxy-2-oxo-4-ureido-2,5-dihydro-1H-imidazole-5-carboxylate => (S)-Allantoin. 5-Hydroxy-2-oxo-4-ureido-2,5-dihydro-1H-imidazole-5-carboxylate <=> (S)-Allantoin + CO2 (R06604, EC 4.1.1.97). Catalysed by 2-oxo-4-hydroxy-4-carboxy-5-ureidoimidazoline decarboxylase: uraD (CA267_001425).
Step 5: (S)-Allantoin <=> Allantoate. (S)-Allantoin + H2O <=> Allantoate (R02425, EC 3.5.2.5). Catalysed by allantoinase: puuE (CA267_001400).
Step 6: Allantoate <=> Urea. Reaction R02422. No gene is listed for this step.

[Further reactions]
  D-Ribose 5-phosphate => 5-Phospho-alpha-D-ribose 1-diphosphate. ATP + D-Ribose 5-phosphate <=> AMP + 5-Phospho-alpha-D-ribose 1-diphosphate (R01049, EC 2.7.6.1). Catalysed by ribose-phosphate pyrophosphokinase: CA267_002215.
  1-(5'-Phosphoribosyl)-5-amino-4-imidazolecarboxamide <=> 5-Amino-4-imidazolecarboxyamide. 1-(5'-Phosphoribosyl)-5-amino-4-imidazolecarboxamide + Diphosphate <=> 5-Amino-4-imidazolecarboxyamide + 5-Phospho-alpha-D-ribose 1-diphosphate (R04378, EC 2.4.2.7). Catalysed by adenine phosphoribosyltransferase: apt (CA267_015965).
  AMP => Adenine. AMP + H2O <=> Adenine + D-Ribose 5-phosphate (R00182, EC 3.2.2.4). Catalysed by pyrimidine/purine-5'-nucleotide nucleosidase: CA267_013820.
  Adenine => Hypoxanthine. Adenine + H2O <=> Hypoxanthine + Ammonia (R01244, EC 3.5.4.2). Catalysed by adenine deaminase: CA267_001385.
  dAMP <=> dADP. ATP + dAMP <=> ADP + dADP (R01547, EC 2.7.4.3). Catalysed by adenylate kinase: adk.
  dAMP <=> Deoxyadenosine. dAMP + H2O <=> Deoxyadenosine + Orthophosphate (R02088, EC 3.1.3.5, 3.1.3.89). Catalysed by 5'/3'-nucleotidase: surE; 5'-deoxynucleotidase: yfbR (CA267_000790), yfbR (CA267_016890).
  Deoxyadenosine => Deoxyinosine. Deoxyadenosine + H2O <=> Deoxyinosine + Ammonia (R02556, EC 3.5.4.4). Catalysed by adenosine deaminase: CA267_001370.
  AMP <=> Adenine. AMP + Diphosphate <=> Adenine + 5-Phospho-alpha-D-ribose 1-diphosphate (R00190, EC 2.4.2.7). Catalysed by adenine phosphoribosyltransferase: apt.
  Adenosine <=> Adenine. Adenosine + Orthophosphate <=> Adenine + alpha-D-Ribose 1-phosphate (R01561, EC 2.4.2.1). Catalysed by purine-nucleoside/S-methyl-5'-thioadenosine phosphorylase / adenosine deaminase: pgeF; purine/pyrimidine-nucleoside phosphorylase: CA267_002250.
  Xanthosine 5'-phosphate => Xanthosine. Xanthosine 5'-phosphate + H2O <=> Xanthosine + Orthophosphate (R02719, EC 3.1.3.5). Catalysed by 5'/3'-nucleotidase: surE.
  Xanthosine <=> Xanthine. Xanthosine + Orthophosphate <=> Xanthine + alpha-D-Ribose 1-phosphate (R02297, EC 2.4.2.1). Catalysed by purine/pyrimidine-nucleoside phosphorylase: CA267_002250.
  Allantoate => (S)-Ureidoglycine. Allantoate + H2O <=> (S)-Ureidoglycine + Ammonia + CO2 (R02423, EC 3.5.3.9). Catalysed by allantoate deiminase: CA267_001360.
  Oxamate => Oxalate + Ammonia. Oxamate + H2O <=> Oxalate + Ammonia (R11617, EC 3.5.1.126). Catalysed by oxamate amidohydrolase: CA267_001345.
  (S)-Ureidoglycine => Glycine + Oxalureate. (S)-Ureidoglycine + Glyoxylate <=> Glycine + Oxalureate (R10908, EC 2.6.1.112). Catalysed by (S)-ureidoglycine---glyoxylate transaminase: CA267_001355.
  P1,P4-Bis(5'-adenosyl)tetraphosphate => ADP. P1,P4-Bis(5'-adenosyl)tetraphosphate + H2O <=> 2 ADP (R00125, EC 3.6.1.41). Catalysed by bis(5'-nucleosyl)-tetraphosphatase (symmetrical): CA267_005540.
  ATP => AMP. ATP + H2O <=> AMP + Diphosphate (R00087, EC 3.6.1.9). Catalysed by nucleoside triphosphate diphosphatase: mazG (CA267_005465).
  ATP => 3',5'-Cyclic AMP. ATP <=> 3',5'-Cyclic AMP + Diphosphate (R00089, EC 4.6.1.1). Catalysed by adenylate cyclase: CA267_017475.
  3',5'-Cyclic AMP => AMP. 3',5'-Cyclic AMP + H2O <=> AMP (R00191, EC 3.1.4.53). Catalysed by 3',5'-cyclic-AMP phosphodiesterase: CA267_006110.
  dGTP => dGMP. dGTP + H2O <=> dGMP + Diphosphate (R01855, EC 3.6.1.-). Catalysed by XTP/dITP diphosphohydrolase: rdgB (CA267_013580).
  dGMP <=> Deoxyguanosine. dGMP + H2O <=> Deoxyguanosine + Orthophosphate (R01968, EC 3.1.3.5, 3.1.3.89). Catalysed by 5'/3'-nucleotidase: surE; 5'-deoxynucleotidase: yfbR.
  dGMP <=> dGDP. ATP + dGMP <=> ADP + dGDP (R02090, EC 2.7.4.8). Catalysed by guanylate kinase: gmk.
  N6-Succino-2-amino-2'-deoxyadenylate => dZMP. N6-Succino-2-amino-2'-deoxyadenylate <=> dZMP + Fumarate (R12851, EC 4.3.2.2). Catalysed by adenylosuccinate lyase: purB.
  dZMP => dZDP. dZMP + ATP <=> dZDP + ADP (R12852, EC 2.7.4.8). Catalysed by guanylate kinase: gmk.
  dZDP => dZTP. dZDP + ATP <=> dZTP + ADP (R12853, EC 2.7.4.6). Catalysed by nucleoside-diphosphate kinase: ndk.
  dGTP => Deoxyguanosine. dGTP + H2O <=> Deoxyguanosine + Triphosphate (R01856, EC 3.1.5.1). Catalysed by dGTPase: CA267_000795, dgt (CA267_013435).
  GTP => GMP. GTP + H2O <=> GMP + Diphosphate (R00426, EC 3.6.1.9). Catalysed by nucleoside triphosphate diphosphatase: mazG.
  GTP => Guanosine 3'-diphosphate 5'-triphosphate. ATP + GTP <=> AMP + Guanosine 3'-diphosphate 5'-triphosphate (R00429, EC 2.7.6.5). Catalysed by GTP pyrophosphokinase: relA (CA267_005470); GTP diphosphokinase / guanosine-3',5'-bis(diphosphate) 3'-diphosphatase: spoT (CA267_010305).
  Guanosine 3'-diphosphate 5'-triphosphate <=> Guanosine 3',5'-bis(diphosphate). Guanosine 3'-diphosphate 5'-triphosphate + H2O <=> Guanosine 3',5'-bis(diphosphate) + Orthophosphate (R03409, EC 3.6.1.11, 3.6.1.40). Catalysed by exopolyphosphatase / guanosine-5'-triphosphate,3'-diphosphate pyrophosphatase: ppx (CA267_005205), CA267_006810.
  Guanosine 3',5'-bis(diphosphate) <=> GDP. Guanosine 3',5'-bis(diphosphate) + H2O <=> GDP + Diphosphate (R00336, EC 3.1.7.2). Catalysed by GTP diphosphokinase / guanosine-3',5'-bis(diphosphate) 3'-diphosphatase: spoT.
  GTP => 3',5'-Cyclic GMP. GTP <=> 3',5'-Cyclic GMP + Diphosphate (R00434, EC 4.6.1.1). Catalysed by adenylate cyclase: CA267_017475.
  ITP => IDP. ITP + H2O <=> IDP + Orthophosphate (R00719, EC 3.6.1.73). Catalysed by inosine/xanthosine triphosphatase: yjjX (CA267_008540).
  IDP <=> ITP. ATP + IDP <=> ADP + ITP (R00722, EC 2.7.4.6). Catalysed by nucleoside-diphosphate kinase: ndk.
  ITP => IMP. ITP + H2O <=> IMP + Diphosphate (R00720, EC 3.6.1.66). Catalysed by XTP/dITP diphosphohydrolase: rdgB; nucleoside triphosphate diphosphatase: mazG.
  ADP-ribose => D-Ribose 5-phosphate. ADP-ribose + H2O <=> AMP + D-Ribose 5-phosphate (R01054, EC 3.6.1.13, 3.6.1.-). Catalysed by ADP-ribose diphosphatase: nudF (CA267_006120); ADP compounds hydrolase: nudE (CA267_008550).
  alpha-D-Ribose 1-phosphate <=> D-Ribose 5-phosphate (R01057, EC 5.4.2.2). Catalysed by phosphoglucomutase: CA267_002110.
  XTP => Xanthosine 5'-phosphate. XTP + H2O <=> Xanthosine 5'-phosphate + Diphosphate (R02720, EC 3.6.1.66). Catalysed by XTP/dITP diphosphohydrolase: rdgB.
  dIDP <=> dITP. ATP + dIDP <=> ADP + dITP (R03530, EC 2.7.4.6). Catalysed by nucleoside-diphosphate kinase: ndk.
  dITP => 2'-Deoxyinosine 5'-phosphate. dITP + H2O <=> 2'-Deoxyinosine 5'-phosphate + Diphosphate (R03531, EC 3.6.1.66). Catalysed by XTP/dITP diphosphohydrolase: rdgB.
  3'-AMP => Adenosine. 3'-AMP + H2O <=> Adenosine + Orthophosphate (R01562, EC 3.1.3.6). Catalysed by 5'/3'-nucleotidase: surE.
  Guanosine 3'-phosphate => Guanosine. Guanosine 3'-phosphate + H2O <=> Guanosine + Orthophosphate (R02148, EC 3.1.3.6). Catalysed by 5'/3'-nucleotidase: surE.
  Sulfate => Adenylyl sulfate. ATP + Sulfate <=> Diphosphate + Adenylyl sulfate (R00529, EC 2.7.7.4). Catalysed by sulfate adenylyltransferase subunit 1: cysN (CA267_003300); sulfate adenylyltransferase subunit 2: cysD (CA267_003285).
  Adenylyl sulfate => 3'-Phosphoadenylyl sulfate. ATP + Adenylyl sulfate <=> ADP + 3'-Phosphoadenylyl sulfate (R00509, EC 2.7.1.25). Catalysed by adenylylsulfate kinase: cysC (CA267_003290).

[Compounds on the reference map, across all species]
ATP; ADP; CO2; Ammonia; AMP; GDP; Glycine; DNA; GTP; RNA; Glyoxylate; 3'-Phosphoadenylyl sulfate; Adenosine 3',5'-bisphosphate; Sulfate; L-Glutamine; ITP; Urea; IDP; D-Ribose 5-phosphate; 5-Phospho-alpha-D-ribose 1-diphosphate; IMP; dATP; GMP; Adenine; Carbamoyl phosphate; dADP; Oxalate; Adenosine; Adenylyl sulfate; Guanine; Hypoxanthine; dGTP; HCO3-; Inosine; ADP-ribose; Deoxyguanosine; dAMP; dGDP; dGMP; Urate; Xanthine; Guanosine; Allantoate; Deoxyadenosine; 3',5'-Cyclic AMP; (S)-Ureidoglycolate; alpha-D-Ribose 1-phosphate; Xanthosine 5'-phosphate; XTP; Oxalureate; 3',5'-Cyclic GMP; Guanosine 3',5'-bis(diphosphate); P1,P4-Bis(5'-adenosyl)tetraphosphate; P1,P4-Bis(5'-guanosyl) tetraphosphate; dIDP; dITP; 3'-AMP; Oxamate; Xanthosine; (S)-Ureidoglycine; (R)(-)-Allantoin; (S)-Allantoin; 2',3'-Cyclic AMP; N-Formiminoglycine; 5-Phosphoribosylamine; Aminoimidazole ribotide; Adenosine tetraphosphate; Inosine 5'-tetraphosphate; N6-(1,2-Dicarboxyethyl)-AMP; 5'-Phosphoribosylglycinamide; 5-Amino-4-imidazolecarboxyamide; 5'-Phosphoribosyl-N-formylglycinamide; P1,P4-Bis(5'-xanthosyl) tetraphosphate; Guanosine 3'-diphosphate 5'-triphosphate; 2-(Formamido)-N1-(5'-phosphoribosyl)acetamidine; 1-(5'-Phosphoribosyl)-5-amino-4-imidazolecarboxamide; 1-(5'-Phosphoribosyl)-5-formamido-4-imidazolecarboxamide; 1-(5-Phospho-D-ribosyl)-5-amino-4-imidazolecarboxylate; 1-(5'-Phosphoribosyl)-5-amino-4-(N-succinocarboxamide)-imidazole; 5-Aminoimidazole; Deoxyinosine; Urate-3-ribonucleoside; 5-Ureido-4-imidazole carboxylate; 5-Amino-4-imidazole carboxylate; Acetyl adenylate; Guanosine 3'-phosphate; 2',3'-Cyclic GMP; Imidazolone; 2'-Deoxyinosine 5'-phosphate; P1,P3-Bis(5'-adenosyl) triphosphate; 5'-Benzoylphosphoadenosine; 5'-Butyrylphosphoinosine; 5-Hydroxyisourate; 5-Hydroxy-2-oxo-4-ureido-2,5-dihydro-1H-imidazole-5-carboxylate; 5-Carboxyamino-1-(5-phospho-D-ribosyl)imidazole; N6-Succino-2-amino-2'-deoxyadenylate; dZMP; dZDP; dZTP; 8-Hydroxyadenine; 2,8-Dihydroxyadenine

[Modules complete in this genome]
  De novo purine biosynthesis, PRPP + glutamine => IMP (M00048)
  Adenine ribonucleotide biosynthesis, IMP => ADP,ATP (M00049)
  Guanine ribonucleotide biosynthesis, IMP => GDP,GTP (M00050)
  Deoxyribonucleotide biosynthesis, ADP/GDP/CDP/UDP => dATP/dGTP/dCTP/dUTP (M00053)
  PRPP biosynthesis, ribose-5P => PRPP (M00005)
  Guanine ribonucleotide degradation, GMP => Urate (M00959)
  Adenine ribonucleotide degradation, AMP => Urate (M00958)

[Related pathways]
  Pentose phosphate pathway; Arginine biosynthesis; Alanine, aspartate and glutamate metabolism; Glycine, serine and threonine metabolism; Histidine metabolism; Glyoxylate and dicarboxylate metabolism; Thiamine metabolism; Riboflavin metabolism; Folate biosynthesis
